Organism: Robbsia andropogonis. Proteins placed by automatic annotation (unreviewed entries).

Sub-pathway: L-leucine from 3-methyl-2-oxobutanoate
Step 1 of 4: 2-isopropylmalate synthase (EC 2.3.3.13). Genes: leuA (WM40_21335, A0A0F5JVX3)
  3-methyl-2-oxobutanoate + acetyl-CoA + H2O = (2S)-2-isopropylmalate + CoA + H(+) [RHEA:21524]
Step 2 of 4: 3-isopropylmalate dehydratase (EC 4.2.1.33). Genes: leuC (WM40_07870, A0A0F5K1K0), leuD (WM40_07865, A0A0F5K233)
  (2R,3S)-3-isopropylmalate = (2S)-2-isopropylmalate [RHEA:32287]
Step 3 of 4: 3-isopropylmalate dehydrogenase (EC 1.1.1.85). Genes: leuB (WM40_07860, A0A0F5K275)
  (2R,3S)-3-isopropylmalate + NAD(+) = 4-methyl-2-oxopentanoate + CO2 + NADH [RHEA:32271]
Step 4 of 4: branched-chain-amino-acid transaminase (EC 2.6.1.42). Genes: WM40_19685 (A0A0F5JWG2)
  L-leucine + 2-oxoglutarate = 4-methyl-2-oxopentanoate + L-glutamate [RHEA:18321]
  L-isoleucine + 2-oxoglutarate = (S)-3-methyl-2-oxopentanoate + L-glutamate [RHEA:24801]
  L-valine + 2-oxoglutarate = 3-methyl-2-oxobutanoate + L-glutamate [RHEA:24813]

Pathway: L-leucine biosynthesis (amino-acid biosynthesis) in Robbsia andropogonis.
